A KEGG organism pathway
Organism: Paracoccus saliphilus (Prokaryotes > Bacteria > Alphaproteobacteria > Paracoccus)
Genes are placed on KEGG's reference pathway by orthology. The organism may not use every step.

[Genes]
* JHX88_21560: CoA transferase [K01796; EC 5.1.99.4]
* JHX88_18975: AMP-binding protein [K01897; EC 6.2.1.3]
* JHX88_16845: malonyl-CoA decarboxylase [K01578; EC 4.1.1.9]
* JHX88_08080: alanine--glyoxylate aminotransferase family protein [K00830; EC 2.6.1.44, 2.6.1.45, 2.6.1.51]
* JHX88_13970: NADP-dependent isocitrate dehydrogenase [K00031; EC 1.1.1.42]
* JHX88_06290: hydroxymethylglutaryl-CoA lyase [K01640; EC 4.1.3.4]
* JHX88_11405: hydroxymethylglutaryl-CoA lyase [K01640; EC 4.1.3.4]
* JHX88_19130: superoxide dismutase [K04564; EC 1.15.1.1]
* JHX88_05840: aminotransferase class V-fold PLP-dependent enzyme [K00830; EC 2.6.1.44, 2.6.1.45, 2.6.1.51]

The pathway described above: Peroxisome - Paracoccus saliphilus
KEGG pathway psap04146
Class: Cellular Processes > Transport and catabolism

Peroxisomes are essential organelles that play a key role in redox signalling and lipid homeostasis. They contribute to many crucial metabolic processes such as fatty acid oxidation, biosynthesis of ether lipids and free radical detoxification. The biogenesis of peroxisomes starts with the early peroxins PEX3, PEX16 and PEX19 and proceeds via several steps. The import of membrane proteins into peroxisomes needs PEX19 for recognition, targeting and insertion via docking at PEX3. Matrix proteins in the cytosol are recognized by peroxisomal targeting signals (PTS) and transported to the docking complex at the peroxisomal membrane. Peroxisomes' deficiencies lead to severe and often fatal inherited peroxisomal disorders (PD). PDs are usually classified in two groups. The first group is disorders of peroxisome biogenesis which include Zellweger syndrome, and the second group is single peroxisomal enzyme deficiencies.
